# RNA processing > RNA surveillance > mRNA deadenylation-dependent decay > mRNA deadenylation > CCR4-NOT complex > component NOT3/5

Organism: Brassica napus
Source: MapMan bin assignment (PLAZA 5.0)

Genes assigned to this bin (7):
- A02p04790
- A03p08720
- A03p08740
- A10p21290
- C02p09750
- C03p10170
- C09p58750

Identifier: 16.4.2.1.2.5
Parent bin: RNA processing > RNA surveillance > mRNA deadenylation-dependent decay > mRNA deadenylation > CCR4-NOT complex
